Lipoprotein biosynthesis (diacylglyceryl transfer) in Holospora curviuscula

Class: Protein modification. Proteins placed by automatic annotation (unreviewed entries).

Member: phosphatidylglycerol--prolipoprotein diacylglyceryl transferase (EC 2.5.1.145). Genes: lgt (HCUR_01331, A0A2S5R7D8)
  L-cysteinyl-[prolipoprotein] + a 1,2-diacyl-sn-glycero-3-phospho-(1'-sn-glycerol) = an S-1,2-diacyl-sn-glyceryl-L-cysteinyl-[prolipoprotein] + sn-glycerol 1-phosphate + H(+) [RHEA:56712]
